Triacylglycerol biosynthesis in Musa balbisiana

Class: Glycerolipid metabolism. Proteins placed by automatic annotation (unreviewed entries).

Member: diacylglycerol O-acyltransferase (EC 2.3.1.20); long-chain-alcohol O-fatty-acyltransferase (EC 2.3.1.75). Genes: C4D60_Mb03t16990 (A0A4S8JC88), C4D60_Mb04t07870 (A0A4S8KAH6), C4D60_Mb04t07980 (A0A4S8KAI3), C4D60_Mb04t07880 (A0A4S8KAI6), C4D60_Mb04t14860 (A0A4S8KC30)
  an acyl-CoA + a 1,2-diacyl-sn-glycerol = a triacyl-sn-glycerol + CoA [RHEA:10868]
  a long chain fatty alcohol + a fatty acyl-CoA = a long-chain alcohol wax ester + CoA [RHEA:38443]
Other members. Genes: C4D60_Mb09t24550 (A0A4S8IIT0)
